Teichoic acid biosynthesis - Desulfocapsa sulfexigens
KEGG pathway dsf00552
Organism: Desulfocapsa sulfexigens (Prokaryotes > Bacteria > Thermodesulfobacteriota > Desulfocapsa)
Projected from a reference pathway through KEGG orthologs, so not all of it need apply to this organism.
Class: Metabolism > Glycan biosynthesis and metabolism

Reactions:
* di-trans,poly-cis-Undecaprenyl diphosphate => di-trans,poly-cis-Undecaprenyl phosphate. di-trans,poly-cis-Undecaprenyl diphosphate + H2O <=> di-trans,poly-cis-Undecaprenyl phosphate + Orthophosphate (R05627, EC 3.6.1.27). Catalysed by undecaprenyl-diphosphatase: UWK_00832.
* UDP-N-acetyl-D-glucosamine + di-trans,poly-cis-Undecaprenyl phosphate => N-Acetyl-alpha-D-glucosaminyl-diphospho-ditrans,octacis-undecaprenol. UDP-N-acetyl-D-glucosamine + di-trans,poly-cis-Undecaprenyl phosphate <=> N-Acetyl-alpha-D-glucosaminyl-diphospho-ditrans,octacis-undecaprenol + UMP (R12859, EC 2.7.8.33). Catalysed by UDP-GlcNAc:undecaprenyl-phosphate/decaprenyl-phosphate GlcNAc-1-phosphate transferase: UWK_01789.
* N-Acetyl-alpha-D-glucosaminyl-diphospho-ditrans,octacis-undecaprenol + UDP-N-acetyl-D-mannosamine => N-Acetyl-beta-D-mannosaminyl-(1->4)-N-acetyl-alpha-D-glucosaminyl-diphospho-ditrans,octacis-undecaprenol. UDP-N-acetyl-D-mannosamine + N-Acetyl-alpha-D-glucosaminyl-diphospho-ditrans,octacis-undecaprenol <=> N-Acetyl-beta-D-mannosaminyl-(1->4)-N-acetyl-alpha-D-glucosaminyl-diphospho-ditrans,octacis-undecaprenol + UDP (R06129, EC 2.4.1.187). Catalysed by N-acetylglucosaminyldiphosphoundecaprenol N-acetyl-beta-D-mannosaminyltransferase: UWK_01794.
